EMBL GEMs Psychrilyobacter atlanticus DSM 19335: Membrane Lipid Metabolism
Organism: Psychrilyobacter atlanticus DSM 19335
25 reactions and 10 genes.
The model file names no subsystems; reactions are grouped by the subsystem or pathway that their identifiers have in BiGG, VMH, KEGG or MetaCyc, so a group may be only a fragment of its pathway.

1. Acetyl-CoA C-acetyltransferase, EC 2.3.1.9
   2 Acetyl-CoA <-> Acetoacetyl-CoA + Coenzyme A  (cytosol)
   Genes: WP_028854835.1

2. Acetyl-CoA C-acyltransferase (butanoyl-CoA) (r), EC 2.3.1.9
   Acetyl-CoA + Butanoyl-CoA <-> 3-Oxohexanoyl-CoA + Coenzyme A  (cytosol)
   Genes: WP_028854835.1

3. 3-hydroxyacyl-CoA dehydrogenase (3-oxohexanoyl-CoA), EC 1.1.1.35
   3-Oxohexanoyl-CoA + H+ + Nicotinamide adenine dinucleotide - reduced <-> (S)-3-Hydroxyhexanoyl-CoA + Nicotinamide adenine dinucleotide  (cytosol)

4. 3-hydroxyacyl-CoA dehydratase (3-hydroxyhexanoyl-CoA), EC 4.2.1.74
   (S)-3-Hydroxyhexanoyl-CoA <-> H2O + Trans-Hex-2-enoyl-CoA  (cytosol)

5. Acyl-CoA dehydrogenase (hexanoyl-CoA), EC 1.3.99.3
   Flavin adenine dinucleotide oxidized + Hexanoyl-CoA (n-C6:0CoA) <-> Flavin adenine dinucleotide reduced + Trans-Hex-2-enoyl-CoA  (cytosol)
   Genes: WP_028854833.1

6. Acetyl-CoA C-acyltransferase (hexanoyl-CoA) (r), EC 2.3.1.9
   Acetyl-CoA + Hexanoyl-CoA (n-C6:0CoA) <-> 3-Oxooctanoyl-CoA + Coenzyme A  (cytosol)

7. 3-hydroxyacyl-CoA dehydrogenase (3-oxooctanoyl-CoA), EC 1.1.1.35
   3-Oxooctanoyl-CoA + H+ + Nicotinamide adenine dinucleotide - reduced <-> (S)-3-Hydroxyoctanoyl-CoA + Nicotinamide adenine dinucleotide  (cytosol)

8. 3-hydroxyacyl-CoA dehydratase (3-hydroxyoctanoyl-CoA), EC 4.2.1.74
   (S)-3-Hydroxyoctanoyl-CoA <-> H2O + Trans-Oct-2-enoyl-CoA  (cytosol)

9. Acyl-CoA dehydrogenase (octanoyl-CoA), EC 1.3.99.3
   Flavin adenine dinucleotide oxidized + Octanoyl-CoA (n-C8:0CoA) <-> Flavin adenine dinucleotide reduced + Trans-Oct-2-enoyl-CoA  (cytosol)
   Genes: WP_028854833.1

10. Acetyl-CoA carboxylase, EC 6.4.1.2
   Acetyl-CoA + ATP + Bicarbonate -> ADP + H+ + Malonyl-CoA + Phosphate  (cytosol)
   Genes: WP_028855147.1 and WP_028855148.1 and WP_028855407.1 and WP_028855644.1

11. Malonyl-CoA-ACP transacylase, EC 2.3.1.86
   Acyl carrier protein + Malonyl-CoA <-> Coenzyme A + Malonyl-[acyl-carrier protein]  (cytosol)
   Genes: WP_028855305.1 and WP_028855307.1

12. Fatty acid biosynthesis (n-C12:0)
   Acetoacetyl-ACP + 14 H+ + 4 Malonyl-[acyl-carrier protein] + 10 Nicotinamide adenine dinucleotide phosphate - reduced -> 4 Acyl carrier protein + 4 CO2 + Dodecanoyl-ACP (n-C12:0ACP) + 5 H2O + 10 Nicotinamide adenine dinucleotide phosphate  (cytosol)

13. Acetyl-CoA ACP transacylase, EC 2.3.1.86
   Acyl carrier protein + Acetyl-CoA <-> Acetyl-ACP + Coenzyme A  (cytosol)
   Genes: WP_028855308.1 or WP_084140770.1 or (WP_028855307.1 and WP_084140770.1)

14. Beta-ketoacyl-ACP synthase, EC 2.3.1.86
   Acetyl-ACP + H+ + Malonyl-[acyl-carrier protein] -> Acyl carrier protein + Acetoacetyl-ACP + CO2  (cytosol)
   Genes: WP_028855308.1 or WP_084140770.1

15. Beta-ketoacyl-ACP synthase (2), EC 2.3.1.180
   Acetyl-CoA + H+ + Malonyl-[acyl-carrier protein] -> Acetoacetyl-ACP + CO2 + Coenzyme A  (cytosol)
   Genes: WP_028855308.1 or WP_084140770.1

16. Malonyl-ACP decarboxylase, EC 4.1.1.87
   H+ + Malonyl-[acyl-carrier protein] -> Acetyl-ACP + CO2  (cytosol)
   Genes: WP_028855308.1 or WP_084140770.1

17. Acyl-CoA dehydrogenase (butanoyl-CoA), EC 1.3.99.3
   Butanoyl-CoA + Flavin adenine dinucleotide oxidized <-> Crotonoyl-CoA + Flavin adenine dinucleotide reduced  (cytosol)
   Genes: WP_028854833.1

18. Acyl-CoA dehydrogenase (decanoyl-CoA), EC 1.3.99.3
   Decanoyl-CoA (n-C10:0CoA) + Flavin adenine dinucleotide oxidized <-> Trans-Dec-2-enoyl-CoA + Flavin adenine dinucleotide reduced  (cytosol)
   Genes: WP_028854833.1

19. Acyl-CoA dehydrogenase (dodecanoyl-CoA), EC 1.3.99.3
   Dodecanoyl-CoA (n-C12:0CoA) + Flavin adenine dinucleotide oxidized -> Trans-Dodec-2-enoyl-CoA + Flavin adenine dinucleotide reduced  (cytosol)
   Genes: WP_028854833.1

20. 3-hydroxyacyl-CoA dehydratase (3-hydroxydodecanoyl-CoA), EC 4.2.1.74
   (S)-3-Hydroxydodecanoyl-CoA <-> Trans-Dodec-2-enoyl-CoA + H2O  (cytosol)

21. Acyl-CoA dehydrogenase (tetradecanoyl-CoA), EC 1.3.99.3
   Flavin adenine dinucleotide oxidized + Tetradecanoyl-CoA (n-C14:0CoA) <-> Flavin adenine dinucleotide reduced + Trans-Tetradec-2-enoyl-CoA  (cytosol)
   Genes: WP_028854833.1

22. Acyl-CoA dehydrogenase (hexadecanoyl-CoA), EC 1.3.99.3
   Flavin adenine dinucleotide oxidized + Palmitoyl-CoA (n-C16:0CoA) <-> Flavin adenine dinucleotide reduced + Trans-Hexadec-2-enoyl-CoA  (cytosol)
   Genes: WP_028854833.1

23. 3-cis-2-trans-enoyl-CoA isomerase, EC 5.3.3.8
   Hexadecenoyl-CoA (n-C16:1CoA) <-> Trans-Hexadec-2-enoyl-CoA  (cytosol)

24. Acyl-CoA dehydrogenase (octadecanoyl-CoA)
   Flavin adenine dinucleotide oxidized + Stearoyl-CoA (n-C18:0CoA) <-> Flavin adenine dinucleotide reduced + Trans-Octadec-2-enoyl-CoA  (cytosol)
   Genes: WP_028854833.1

25. 3-hydroxyacyl-CoA dehydrogenase (3-oxododecanoyl-CoA), EC 1.1.1.35
   3-Oxododecanoyl-CoA + H+ + Nicotinamide adenine dinucleotide - reduced <-> (S)-3-Hydroxydodecanoyl-CoA + Nicotinamide adenine dinucleotide  (cytosol)

Genes: WP_028854835.1, WP_028855147.1, WP_028855148.1, WP_028855407.1, WP_028855644.1, WP_028854833.1, WP_028855308.1, WP_084140770.1, WP_028855307.1, WP_028855305.1